Pathway: Glycolysis / Gluconeogenesis - Runella slithyformis
KEGG pathway rsi00010
Organism: Runella slithyformis (Prokaryotes > Bacteria > Bacteroidota > Runella)
Derived from the reference map by orthology, which does not show that the pathway is active here.
Class: Metabolism > Carbohydrate metabolism

Glycolysis is the process of converting glucose into pyruvate and generating small amounts of ATP (energy) and NADH (reducing power). It is a central pathway that produces important precursor metabolites: six-carbon compounds of glucose-6P and fructose-6P and three-carbon compounds of glycerone-P, glyceraldehyde-3P, glycerate-3P, phosphoenolpyruvate, and pyruvate. Acetyl-CoA, another important precursor metabolite, is produced by oxidative decarboxylation of pyruvate. When the enzyme genes of this pathway are examined in completely sequenced genomes, the reaction steps of three-carbon compounds from glycerone-P to pyruvate form a conserved core module, which is found in almost all organisms and which sometimes contains operon structures in bacterial genomes. Gluconeogenesis is a synthesis pathway of glucose from noncarbohydrate precursors. It is essentially a reversal of glycolysis with minor variations of alternative paths.

Glycolysis (Embden-Meyerhof pathway), glucose => pyruvate (module M00001, complete in this genome):
Step 1: alpha-D-Glucose => alpha-D-Glucose 6-phosphate. ATP + alpha-D-Glucose <=> ADP + alpha-D-Glucose 6-phosphate (R01786, EC 2.7.1.2). Catalysed by glucokinase: Runsl_2229, Runsl_2796, Runsl_4741, Runsl_4747, Runsl_4791.
Step 2: alpha-D-Glucose 6-phosphate <=> D-Fructose 6-phosphate (R13199, EC 5.3.1.9). Catalysed by glucose-6-phosphate isomerase: Runsl_4028.
Step 3: D-Fructose 6-phosphate => D-Fructose 1,6-bisphosphate. ATP + D-Fructose 6-phosphate <=> ADP + D-Fructose 1,6-bisphosphate (R00756, EC 2.7.1.11). Catalysed by 6-phosphofructokinase 1: Runsl_0094; 6-phosphofructokinase 2: Runsl_0663.
Step 4: D-Fructose 1,6-bisphosphate <=> Glycerone phosphate + D-Glyceraldehyde 3-phosphate (R01068, EC 4.1.2.13). Catalysed by fructose-bisphosphate aldolase, class II: Runsl_2592.
Step 5: Glycerone phosphate <=> D-Glyceraldehyde 3-phosphate. D-Glyceraldehyde 3-phosphate <=> Glycerone phosphate (R01015, EC 5.3.1.1). Catalysed by triosephosphate isomerase (TIM): Runsl_5553.
Step 6: D-Glyceraldehyde 3-phosphate <=> 3-Phospho-D-glyceroyl phosphate. D-Glyceraldehyde 3-phosphate + Orthophosphate + NAD+ <=> 3-Phospho-D-glyceroyl phosphate + NADH + H+ (R01061, EC 1.2.1.12). Catalysed by glyceraldehyde 3-phosphate dehydrogenase (phosphorylating): Runsl_4576.
Step 7: 3-Phospho-D-glyceroyl phosphate <=> 3-Phospho-D-glycerate. ATP + 3-Phospho-D-glycerate <=> ADP + 3-Phospho-D-glyceroyl phosphate (R01512, EC 2.7.2.3). Catalysed by phosphoglycerate kinase: Runsl_2288.
Step 8: 3-Phospho-D-glycerate <=> 2-Phospho-D-glycerate. 2-Phospho-D-glycerate <=> 3-Phospho-D-glycerate (R01518, EC 5.4.2.12). Catalysed by 2,3-bisphosphoglycerate-independent phosphoglycerate mutase: Runsl_4546.
Step 9: 2-Phospho-D-glycerate <=> Phosphoenolpyruvate. 2-Phospho-D-glycerate <=> Phosphoenolpyruvate + H2O (R00658, EC 4.2.1.11). Catalysed by enolase 1/2/3: Runsl_4549.
Step 10: Phosphoenolpyruvate => Pyruvate. ATP + Pyruvate <=> ADP + Phosphoenolpyruvate (R00200, EC 2.7.1.40). Catalysed by pyruvate kinase: Runsl_0760.

Gluconeogenesis, oxaloacetate => fructose-6P (module M00003, complete in this genome):
Step 1: Oxaloacetate => Phosphoenolpyruvate. ATP + Oxaloacetate <=> ADP + Phosphoenolpyruvate + CO2 (R00341, EC 4.1.1.49). Catalysed by phosphoenolpyruvate carboxykinase (ATP): Runsl_5361.
Step 2: Phosphoenolpyruvate <=> 2-Phospho-D-glycerate. Reaction R00658 (Runsl_4549), as in step 9 of module M00001.
Step 3: 2-Phospho-D-glycerate <=> 3-Phospho-D-glycerate. Reaction R01518 (Runsl_4546), as in step 8 of module M00001.
Step 4: 3-Phospho-D-glycerate <=> 3-Phospho-D-glyceroyl phosphate. Reaction R01512 (Runsl_2288), as in step 7 of module M00001.
Step 5: 3-Phospho-D-glyceroyl phosphate <=> D-Glyceraldehyde 3-phosphate. Reaction R01061 (Runsl_4576), as in step 6 of module M00001.
Step 6: D-Glyceraldehyde 3-phosphate <=> Glycerone phosphate. Reaction R01015 (Runsl_5553), as in step 5 of module M00001.
Step 7: Glycerone phosphate + D-Glyceraldehyde 3-phosphate <=> D-Fructose 1,6-bisphosphate. Reaction R01068 (Runsl_2592), as in step 4 of module M00001.
Step 8: D-Fructose 1,6-bisphosphate => D-Fructose 6-phosphate. D-Fructose 1,6-bisphosphate + H2O <=> D-Fructose 6-phosphate + Orthophosphate (R00762, EC 3.1.3.11). Catalysed by fructose-1,6-bisphosphatase I: Runsl_5549.

Pyruvate oxidation, pyruvate => acetyl-CoA (module M00307, complete in this genome):
Step 1: Pyruvate + Thiamin diphosphate => 2-(alpha-Hydroxyethyl)thiamine diphosphate. Pyruvate + Thiamin diphosphate <=> 2-(alpha-Hydroxyethyl)thiamine diphosphate + CO2 (R00014, EC 1.2.4.1). Catalysed by pyruvate dehydrogenase E1 component subunit alpha: Runsl_5450; pyruvate dehydrogenase E1 component subunit beta: Runsl_0715.
Step 2: 2-(alpha-Hydroxyethyl)thiamine diphosphate + Enzyme N6-(lipoyl)lysine <=> [Dihydrolipoyllysine-residue acetyltransferase] S-acetyldihydrolipoyllysine + Thiamin diphosphate (R03270, EC 1.2.4.1). Catalysed by pyruvate dehydrogenase E1 component subunit alpha: Runsl_5450; pyruvate dehydrogenase E1 component subunit beta: Runsl_0715.
Step 3: [Dihydrolipoyllysine-residue acetyltransferase] S-acetyldihydrolipoyllysine <=> Acetyl-CoA + Enzyme N6-(dihydrolipoyl)lysine. Acetyl-CoA + Enzyme N6-(dihydrolipoyl)lysine <=> CoA + [Dihydrolipoyllysine-residue acetyltransferase] S-acetyldihydrolipoyllysine (R02569, EC 2.3.1.12). Catalysed by pyruvate dehydrogenase E2 component (dihydrolipoyllysine-residue acetyltransferase): Runsl_0230.
Alternative to steps 1-3: Pyruvate => Acetyl-CoA. Pyruvate + CoA + NAD+ <=> Acetyl-CoA + CO2 + NADH + H+ (R00209, EC 1.2.1.104). Catalysed by pyruvate dehydrogenase E1 component subunit alpha: Runsl_5450; pyruvate dehydrogenase E1 component subunit beta: Runsl_0715; dihydrolipoyl dehydrogenase: Runsl_1146, Runsl_3005; pyruvate dehydrogenase E2 component (dihydrolipoyllysine-residue acetyltransferase): Runsl_0230. Alternatively: 2 Reduced ferredoxin + Acetyl-CoA + CO2 + 2 H+ <=> 2 Oxidized ferredoxin + Pyruvate + CoA (R01196, EC 1.2.7.11). Catalysed by 2-oxoglutarate/2-oxoacid ferredoxin oxidoreductase subunit alpha: Runsl_4913; 2-oxoglutarate/2-oxoacid ferredoxin oxidoreductase subunit beta: Runsl_4910.
Step 4: Enzyme N6-(dihydrolipoyl)lysine <=> Enzyme N6-(lipoyl)lysine. Enzyme N6-(dihydrolipoyl)lysine + NAD+ <=> Enzyme N6-(lipoyl)lysine + NADH + H+ (R07618, EC 1.8.1.4). Catalysed by dihydrolipoyl dehydrogenase: Runsl_1146, Runsl_3005.

Further reactions:
alpha-D-Glucose <=> beta-D-Glucose (R01602, EC 5.1.3.3). Catalysed by aldose 1-epimerase: Runsl_5034.
beta-D-Glucose => beta-D-Glucose 6-phosphate. ATP + beta-D-Glucose <=> ADP + beta-D-Glucose 6-phosphate (R01600, EC 2.7.1.2). Catalysed by glucokinase: Runsl_2229, Runsl_2796, Runsl_4741, Runsl_4747, Runsl_4791.
alpha-D-Glucose 6-phosphate <=> beta-D-Glucose 6-phosphate (R02739, EC 5.3.1.9). Catalysed by glucose-6-phosphate isomerase: Runsl_4028.
alpha-D-Glucose 6-phosphate <=> beta-D-Fructose 6-phosphate (R02740, EC 5.3.1.9). Catalysed by glucose-6-phosphate isomerase: Runsl_4028.
Pyruvate <=> Phosphoenolpyruvate. ATP + Pyruvate + H2O <=> AMP + Phosphoenolpyruvate + Orthophosphate (R00199, EC 2.7.9.2). Catalysed by pyruvate, water dikinase: Runsl_0444, Runsl_0445.
Acetate => Acetyl-CoA. ATP + Acetate + CoA <=> AMP + Diphosphate + Acetyl-CoA (R00235, EC 6.2.1.1). Catalysed by acetyl-CoA synthetase: Runsl_2676.
Acetaldehyde <=> Acetate. Acetaldehyde + NAD+ + H2O <=> Acetate + NADH + H+ (R00710, EC 1.2.1.3). Catalysed by aldehyde dehydrogenase (NAD+): Runsl_2810.
Acetaldehyde <=> Acetate. Acetaldehyde + NADP+ + H2O <=> Acetate + NADPH + H+ (R00711, EC 1.2.1.-). Catalysed by aldehyde dehydrogenase: Runsl_2605.
D-Glucose 1-phosphate => alpha-D-Glucose. D-Glucose 1-phosphate + H2O <=> alpha-D-Glucose + Orthophosphate (R00947, EC 3.1.3.10). Catalysed by glucose-1-phosphatase: Runsl_4552.
D-Glucose 1-phosphate <=> alpha-D-Glucose 6-phosphate (R00959, EC 5.4.2.2). Catalysed by phosphoglucomutase: Runsl_0542.

Compounds on the reference map, across all species:
Pyruvate; Acetyl-CoA; D-Glucose; Acetate; Oxaloacetate; Thiamin diphosphate; Phosphoenolpyruvate; Acetaldehyde; D-Fructose 6-phosphate; D-Glucose 1-phosphate; Glycerone phosphate; D-Glyceraldehyde 3-phosphate; (S)-Lactate; 3-Phospho-D-glycerate; beta-D-Glucose; 3-Phospho-D-glyceroyl phosphate; alpha-D-Glucose; D-Fructose 1,6-bisphosphate; Ethanol; 2-Phospho-D-glycerate; alpha-D-Glucose 6-phosphate; 2,3-Bisphospho-D-glycerate; beta-D-Glucose 6-phosphate; Salicin; 2-(alpha-Hydroxyethyl)thiamine diphosphate; Arbutin; Arbutin 6-phosphate; Salicin 6-phosphate; Enzyme N6-(lipoyl)lysine; Enzyme N6-(dihydrolipoyl)lysine; [Dihydrolipoyllysine-residue acetyltransferase] S-acetyldihydrolipoyllysine

Modules complete in this genome:
Glycolysis, core module involving three-carbon compounds (M00002)
Gluconeogenesis, oxaloacetate => fructose-6P (M00003)
Glycolysis (Embden-Meyerhof pathway), glucose => pyruvate (M00001)
Pyruvate oxidation, pyruvate => acetyl-CoA (M00307)

Related pathways:
Citrate cycle (TCA cycle); Pentose phosphate pathway; Starch and sucrose metabolism; Pyruvate metabolism; Propanoate metabolism; Carbon fixation by Calvin cycle
